L-lysine biosynthesis via DAP pathway in Jiella pacifica

Class: Amino-acid biosynthesis. Proteins placed by automatic annotation (unreviewed entries).

Sub-pathway: (S)-tetrahydrodipicolinate from L-aspartate
Step 1 of 4: aspartate kinase (EC 2.7.2.4). Genes: GTK09_26115 (A0A6N9T9F1)
  L-aspartate + ATP = 4-phospho-L-aspartate + ADP [RHEA:23776]
Step 2 of 4: aspartate-semialdehyde dehydrogenase (EC 1.2.1.11). Genes: asd (GTK09_16520, A0A6N9T7H3)
  L-aspartate 4-semialdehyde + phosphate + NADP(+) = 4-phospho-L-aspartate + NADPH + H(+) [RHEA:24284]
Step 3 of 4: 4-hydroxy-tetrahydrodipicolinate synthase (EC 4.3.3.7). Genes: dapA (GTK09_00805, A0A6N9SYD6)
  L-aspartate 4-semialdehyde + pyruvate = (2S,4S)-4-hydroxy-2,3,4,5-tetrahydrodipicolinate + H2O + H(+) [RHEA:34171]
Step 4 of 4: 4-hydroxy-tetrahydrodipicolinate reductase (EC 1.17.1.8). Genes: dapB (GTK09_00500, A0A6N9SY77)
  (S)-2,3,4,5-tetrahydrodipicolinate + NADP(+) + H2O = (2S,4S)-4-hydroxy-2,3,4,5-tetrahydrodipicolinate + NADPH + H(+) [RHEA:35331]
  (S)-2,3,4,5-tetrahydrodipicolinate + NAD(+) + H2O = (2S,4S)-4-hydroxy-2,3,4,5-tetrahydrodipicolinate + NADH + H(+) [RHEA:35323]

Sub-pathway: LL-2,6-diaminopimelate from (S)-tetrahydrodipicolinate (succinylase route)
Step 1 of 3: 2,3,4,5-tetrahydropyridine-2,6-dicarboxylate N-succinyltransferase (EC 2.3.1.117). Genes: dapD (GTK09_02180, A0A6N9SW04)
  (S)-2,3,4,5-tetrahydrodipicolinate + succinyl-CoA + H2O = (S)-2-succinylamino-6-oxoheptanedioate + CoA [RHEA:17325]
Step 3 of 3: succinyl-diaminopimelate desuccinylase (EC 3.5.1.18). Genes: dapE (GTK09_02195, A0A6N9SZM5)
  N-succinyl-(2S,6S)-2,6-diaminopimelate + H2O = (2S,6S)-2,6-diaminopimelate + succinate [RHEA:22608]

Sub-pathway: DL-2,6-diaminopimelate from LL-2,6-diaminopimelate
Step 1 of 1: diaminopimelate epimerase (EC 5.1.1.7). Genes: dapF (GTK09_13415, A0A6N9T237)
  (2S,6S)-2,6-diaminopimelate = meso-2,6-diaminopimelate [RHEA:15393]

Sub-pathway: L-lysine from DL-2,6-diaminopimelate
Step 1 of 1: diaminopimelate decarboxylase (EC 4.1.1.20). Genes: lysA (GTK09_11910, A0A6N9T1S7)
  meso-2,6-diaminopimelate + H(+) = L-lysine + CO2 [RHEA:15101]
